# DNA replication - Halosquirtibacter laminarini
KEGG pathway hlam03030
Organism: Halosquirtibacter laminarini (Prokaryotes > Bacteria > Bacteroidota > Halosquirtibacter)
Derived from the reference map by orthology, which does not show that the pathway is active here.
Only part of this genome's gene assignments is listed here.
Class: Genetic Information Processing > Replication and repair

Genes:
- ligA (K4L44_03535): DNA ligase (NAD+) [K01972; EC 6.5.1.2]
- dnaB (K4L44_13225): replicative DNA helicase [K02314; EC 5.6.2.3]
- K4L44_16195: hypothetical protein [K02316; EC 2.7.7.101]
- polA (K4L44_15795): DNA polymerase I [K02335; EC 2.7.7.7]
- dnaE (K4L44_00035): DNA polymerase III subunit alpha [K02337; EC 2.7.7.7]
- dnaN (K4L44_13495): DNA polymerase III subunit beta [K02338; EC 2.7.7.7]
- holA (K4L44_00805): DNA polymerase III subunit delta [K02340; EC 2.7.7.7]
- ssb (K4L44_02265): single-strand DNA-binding protein [K03111]
- rnhA (K4L44_16910): ribonuclease HI [K03469; EC 3.1.26.4]
